Hydrogen sulfide biosynthesis in Rhizoctonia solani AG-1 IB

Class: Sulfur metabolism. Proteins placed by automatic annotation (unreviewed entries).

Sub-pathway: sulfite from sulfate
Step 1 of 3: sulfate adenylyltransferase (EC 2.7.7.4); adenylyl-sulfate kinase (EC 2.7.1.25). Genes: MET3 (RSOLAG1IB_04203, A0A0B7FVR0)
  sulfate + ATP + H(+) = adenosine 5'-phosphosulfate + diphosphate [RHEA:18133]
  adenosine 5'-phosphosulfate + ATP = 3'-phosphoadenylyl sulfate + ADP + H(+) [RHEA:24152]
Step 2 of 3: adenylyl-sulfate kinase (EC 2.7.1.25). Genes: RSOLAG1IB_10219 (M5BXI8)
  adenosine 5'-phosphosulfate + ATP = 3'-phosphoadenylyl sulfate + ADP + H(+) [RHEA:24152]
